Lipoprotein biosynthesis (diacylglyceryl transfer) in Vagococcus penaei

Class: Protein modification. Proteins placed by automatic annotation (unreviewed entries).

Member: phosphatidylglycerol--prolipoprotein diacylglyceryl transferase (EC 2.5.1.145). Genes: lgt (BW732_08855, A0A1Q2D7H7)
  L-cysteinyl-[prolipoprotein] + a 1,2-diacyl-sn-glycero-3-phospho-(1'-sn-glycerol) = an S-1,2-diacyl-sn-glyceryl-L-cysteinyl-[prolipoprotein] + sn-glycerol 1-phosphate + H(+) [RHEA:56712]
